Coenzyme A biosynthesis in Companilactobacillus alimentarius DSM 20249

Class: Cofactor biosynthesis. Proteins placed by automatic annotation (unreviewed entries).

Sub-pathway: CoA from (R)-pantothenate
Step 1 of 5: pantothenate kinase (EC 2.7.1.33). Genes: coaA (LA20249_08885, A0A2K9HIC2)
  (R)-pantothenate + ATP = (R)-4'-phosphopantothenate + ADP + H(+) [RHEA:16373]
Step 3 of 5: phosphopantothenoylcysteine decarboxylase (EC 4.1.1.36); phosphopantothenate--cysteine ligase (CTP) (EC 6.3.2.5). Genes: coaBC (LA20249_00790, A0A2K9HGD4)
  N-[(R)-4-phosphopantothenoyl]-L-cysteine + H(+) = (R)-4'-phosphopantetheine + CO2 [RHEA:16793]
  (R)-4'-phosphopantothenate + L-cysteine + CTP = N-[(R)-4-phosphopantothenoyl]-L-cysteine + CMP + diphosphate + H(+) [RHEA:19397]
Step 4 of 5: pantetheine-phosphate adenylyltransferase (EC 2.7.7.3). Genes: coaD (LA20249_01825, A0A2K9HP28)
  (R)-4'-phosphopantetheine + ATP + H(+) = 3'-dephospho-CoA + diphosphate [RHEA:19801]
Step 5 of 5: dephospho-CoA kinase (EC 2.7.1.24). Genes: coaE (LA20249_04385, A0A2K9HQ83)
  3'-dephospho-CoA + ATP = ADP + CoA + H(+) [RHEA:18245]
